# Bacterial secretion system - Anaerosinus gibii
KEGG pathway sgbi03070
Organism: Anaerosinus gibii (Prokaryotes > Bacteria > other Bacillota > Anaerosinus)
The steps and any description are KEGG's general ones. This genome's genes are matched to them by orthology.
Only part of this genome's gene assignments is listed here.
Class: Environmental Information Processing > Membrane transport

## Genes
* secA (P3F81_10755): preprotein translocase subunit SecA [K03070; EC 7.4.2.8]
* secD (P3F81_05655): preprotein translocase subunit SecD [K03072]
* secE (P3F81_09390): preprotein translocase subunit SecE [K03073]
* secF (P3F81_05660): preprotein translocase subunit SecF [K03074]
* secG (P3F81_10455): preprotein translocase subunit SecG [K03075]
* secY (P3F81_09220): preprotein translocase subunit SecY [K03076]
* ffh (P3F81_06560): signal recognition particle protein [K03106; EC 3.6.5.4]
* ftsY (P3F81_06570): fused signal recognition particle receptor [K03110]
* tatA (P3F81_03350): sec-independent protein translocase protein TatA [K03116]
* tatC (P3F81_03355): sec-independent protein translocase protein TatC [K03118]
* yajC (P3F81_05630): preprotein translocase subunit YajC [K03210]
* P3F81_05295: type I secretion system permease/ATPase [K11004]
* P3F81_05305: type I secretion system permease/ATPase [K11004]
* P3F81_01485: TolC family protein [K12340]
